# Glycosphingolipid biosynthesis - globo and isoglobo series - Helobdella robusta
KEGG pathway hro00603
Organism: Helobdella robusta (Eukaryotes > Animals > other Protostomes > Annelids)
Genes are placed on KEGG's reference pathway by orthology. The organism may not use every step.
Class: Metabolism > Glycan biosynthesis and metabolism

Reactions
Globoside => Globotriaosylceramide. H2O + Globoside <=> N-Acetyl-D-galactosamine + Globotriaosylceramide (R05963, EC 3.2.1.52). Catalysed by hexosaminidase: HELRODRAFT_139996, HELRODRAFT_182385, HELRODRAFT_192733, HELRODRAFT_193429.
Galactosylgloboside => Globo-H. GDP-L-fucose + Galactosylgloboside <=> GDP + Globo-H (R05968, EC 2.4.1.69). Catalysed by galactoside 2-L-fucosyltransferase 1/2: HELRODRAFT_110149, HELRODRAFT_113553, HELRODRAFT_164388, HELRODRAFT_164391, HELRODRAFT_164398, HELRODRAFT_173606, HELRODRAFT_173990, HELRODRAFT_174656.
Forssman antigen => Globoside. H2O + Forssman antigen <=> N-Acetyl-D-galactosamine + Globoside (R05966, EC 3.2.1.49). Catalysed by alpha-N-acetylgalactosaminidase: HELRODRAFT_111560, HELRODRAFT_182706.
